Inflorescence development

Organism: Ficus carica
Source: Plant Reactome R-FCR-8934088; GO: inflorescence development (GO:0010229)

Inferred computationally, by protein orthology, from the curated rice pathway; names of forms and residue numbers follow that pathway's proteins.

Part of: Reproductive structure development
Contains the pathways:
- Long day regulated expression of florigens
- Short day regulated expression of florigens
- Transition from vegetative to reproductive shoot apical meristem

Members (sub-pathways included) (23): FCD_00002453, FCD_00003894, FCD_00006017, FCD_00006998, FCD_00007628, FCD_00010128, FCD_00011637, FCD_00011787, FCD_00013478, FCD_00014301, FCD_00017531, FCD_00019865, FCD_00020602, FCD_00024461, FCD_00024735, FCD_00024966, FCD_00025710, FCD_00029147, FCD_00029227, FCD_00031650, FCD_00033400, FCD_00037244, FCD_00037277